Heme O biosynthesis in Myxacorys almedinensis A

Class: Porphyrin-containing compound metabolism. Proteins placed by automatic annotation (unreviewed entries).

Sub-pathway: heme O from protoheme
Step 1 of 1: heme o synthase (EC 2.5.1.141). Genes: ctaB (GS601_16905, A0A8J7ZBK2)
  heme b + (2E,6E)-farnesyl diphosphate + H2O = Fe(II)-heme o + diphosphate [RHEA:28070]
